# Integrated stress response (ISR) signaling pathway - Yersinia alsatica
KEGG pathway yas04156
Organism: Yersinia alsatica (Prokaryotes > Bacteria > Enterobacteria > Yersinia)
The steps and any description are KEGG's general ones. This genome's genes are matched to them by orthology.
Class: Cellular Processes > Cell growth and death

Genes:
- htpG (N0H69_19470): molecular chaperone HtpG [K04079]
- N0H69_02285: tRNA-Met [K14230]
- N0H69_05990: tRNA-Ile [K14230]
- N0H69_07740: tRNA-Met [K14230]
- N0H69_07745: tRNA-Met [K14230]
- N0H69_07750: tRNA-Met [K14230]
- N0H69_18490: tRNA-Met [K14230]
- N0H69_18510: tRNA-Met [K14230]
- dnaK (N0H69_03330): molecular chaperone DnaK [K04043]
- groL (N0H69_01890): chaperonin GroEL [K04077; EC 5.6.1.7]
